Monobactam biosynthesis - Rickettsia slovaca D-CWPP
KEGG pathway rsw00261
Organism: Rickettsia slovaca D-CWPP (Prokaryotes > Bacteria > Alphaproteobacteria > Rickettsia)
Derived from the reference map by orthology, which does not show that the pathway is active here.
Class: Metabolism > Biosynthesis of other secondary metabolites

Monobactams are beta-lactam antibiotics containing a monocyclic beta-lactam nucleus, which is structurally different from penicillin and cephalosporin core structures with another fused ring. This diagram shows biosynthesis of nocardicin A, a naturally occurring monobactam, via the pentapeptide formed by condensation of L-4-hydroxyphenylglycine (L-pHPG), L-arginine and L-serine. Other naturally occurring monobactams are also shown but the biosynthetic pathway is not yet fully characterized. Sulfazecin and other 3-aminomonobactamic acid derivatives are derived from serine or threonine, and tabtoxinine-beta-lactam is a phytotoxin. Aztreonam, a synthetic monobactam originally isolated as SQ 26,180 from Chromobacterium violaceum, is the first clinically used monobactam.

## Reactions
L-Aspartate => 4-Phospho-L-aspartate. ATP + L-Aspartate <=> ADP + 4-Phospho-L-aspartate (R00480, EC 2.7.2.4). Catalysed by aspartate kinase: MC3_06500.
Pyruvate + L-Aspartate 4-semialdehyde => (2S,4S)-4-Hydroxy-2,3,4,5-tetrahydrodipicolinate. L-Aspartate 4-semialdehyde + Pyruvate <=> (2S,4S)-4-Hydroxy-2,3,4,5-tetrahydrodipicolinate + H2O (R10147, EC 4.3.3.7). Catalysed by 4-hydroxy-tetrahydrodipicolinate synthase: MC3_03355.
(2S,4S)-4-Hydroxy-2,3,4,5-tetrahydrodipicolinate => 2,3,4,5-Tetrahydrodipicolinate. 2,3,4,5-Tetrahydrodipicolinate + NAD+ + H2O <=> (2S,4S)-4-Hydroxy-2,3,4,5-tetrahydrodipicolinate + NADH + H+ (R04198, EC 1.17.1.8). Catalysed by 4-hydroxy-tetrahydrodipicolinate reductase: MC3_01090.
(2S,4S)-4-Hydroxy-2,3,4,5-tetrahydrodipicolinate => 2,3,4,5-Tetrahydrodipicolinate. 2,3,4,5-Tetrahydrodipicolinate + NADP+ + H2O <=> (2S,4S)-4-Hydroxy-2,3,4,5-tetrahydrodipicolinate + NADPH + H+ (R04199, EC 1.17.1.8). Catalysed by 4-hydroxy-tetrahydrodipicolinate reductase: MC3_01090.

## Other genes on the map
MC3_02440: aspartate-semialdehyde dehydrogenase [K00133; EC 1.2.1.11]
